Monobactam biosynthesis - Anaeromyxobacter oryzae
KEGG pathway aory00261
Organism: Anaeromyxobacter oryzae (Prokaryotes > Bacteria > Myxococcota > Anaeromyxobacter)
The steps and any description are KEGG's general ones. This genome's genes are matched to them by orthology.
Class: Metabolism > Biosynthesis of other secondary metabolites

Reactions
* L-Aspartate => 4-Phospho-L-aspartate. ATP + L-Aspartate <=> ADP + 4-Phospho-L-aspartate (R00480, EC 2.7.2.4). Catalysed by aspartate kinase: AMOR_56610, lysC (AMOR_14600).
* Sulfate => Adenylyl sulfate. ATP + Sulfate <=> Diphosphate + Adenylyl sulfate (R00529, EC 2.7.7.4). Catalysed by sulfate adenylyltransferase subunit 1: AMOR_01760; sulfate adenylyltransferase subunit 2: cysD_1 (AMOR_01750).
* Pyruvate + L-Aspartate 4-semialdehyde => (2S,4S)-4-Hydroxy-2,3,4,5-tetrahydrodipicolinate. L-Aspartate 4-semialdehyde + Pyruvate <=> (2S,4S)-4-Hydroxy-2,3,4,5-tetrahydrodipicolinate + H2O (R10147, EC 4.3.3.7). Catalysed by 4-hydroxy-tetrahydrodipicolinate synthase: dapA (AMOR_29340).
* (2S,4S)-4-Hydroxy-2,3,4,5-tetrahydrodipicolinate => 2,3,4,5-Tetrahydrodipicolinate. 2,3,4,5-Tetrahydrodipicolinate + NAD+ + H2O <=> (2S,4S)-4-Hydroxy-2,3,4,5-tetrahydrodipicolinate + NADH + H+ (R04198, EC 1.17.1.8). Catalysed by 4-hydroxy-tetrahydrodipicolinate reductase: dapB (AMOR_29350).
* (2S,4S)-4-Hydroxy-2,3,4,5-tetrahydrodipicolinate => 2,3,4,5-Tetrahydrodipicolinate. 2,3,4,5-Tetrahydrodipicolinate + NADP+ + H2O <=> (2S,4S)-4-Hydroxy-2,3,4,5-tetrahydrodipicolinate + NADPH + H+ (R04199, EC 1.17.1.8). Catalysed by 4-hydroxy-tetrahydrodipicolinate reductase: dapB.

Other genes on the map
* asd_1 (AMOR_14490): aspartate-semialdehyde dehydrogenase [K00133; EC 1.2.1.11]
* asd_2 (AMOR_20830): aspartate-semialdehyde dehydrogenase [K00133; EC 1.2.1.11]
